Pathway: Nicotinate and nicotinamide metabolism - Corynebacterium efficiens
KEGG pathway cef00760
Organism: Corynebacterium efficiens (Prokaryotes > Bacteria > Actinomycetota > Corynebacterium)
Projected from a reference pathway through KEGG orthologs, so not all of it need apply to this organism.
Class: Metabolism > Metabolism of cofactors and vitamins

## NAD biosynthesis, aspartate => quinolinate => NAD (module M00115, partly present)
1. L-Aspartate => Iminoaspartate. Reaction R00481 or R07410 or R07407. No gene is listed for this step.
2. Iminoaspartate => Quinolinate. Quinolinate + 2 H2O + Orthophosphate <=> Iminoaspartate + Glycerone phosphate (R04292, EC 2.5.1.72). Catalysed by quinolinate synthase: CE1116.
3. Quinolinate => Nicotinate D-ribonucleotide. Nicotinate D-ribonucleotide + Diphosphate + CO2 <=> Quinolinate + 5-Phospho-alpha-D-ribose 1-diphosphate (R03348, EC 2.4.2.19). Catalysed by nicotinate-nucleotide pyrophosphorylase (carboxylating): CE1115.
4. Nicotinate D-ribonucleotide <=> Deamino-NAD+. ATP + Nicotinate D-ribonucleotide <=> Diphosphate + Deamino-NAD+ (R03005, EC 2.7.7.18). Catalysed by nicotinate-nucleotide adenylyltransferase: CE2257.
5. Deamino-NAD+ => NAD+. ATP + Deamino-NAD+ + Ammonia <=> AMP + Diphosphate + NAD+ (R00189, EC 6.3.1.5). Catalysed by NAD+ synthase: CE2428.

## Further reactions
Succinate semialdehyde => Succinate. Succinate semialdehyde + NAD+ + H2O <=> Succinate + NADH + H+ (R00713, EC 1.2.1.16). Catalysed by succinate-semialdehyde dehydrogenase / glutarate-semialdehyde dehydrogenase: CE0603, CE1587.
Succinate semialdehyde => Succinate. Succinate semialdehyde + NADP+ + H2O <=> Succinate + NADPH + H+ (R00714, EC 1.2.1.16, 1.2.1.79). Catalysed by succinate-semialdehyde dehydrogenase / glutarate-semialdehyde dehydrogenase: CE0603, CE1587.
Nicotinate D-ribonucleotide <=> Nicotinate. Nicotinate D-ribonucleotide + Diphosphate + ADP + Orthophosphate <=> Nicotinate + 5-Phospho-alpha-D-ribose 1-diphosphate + ATP + H2O + H+ (R01724, EC 6.3.4.21). Catalysed by nicotinate phosphoribosyltransferase: CE2412.
Nicotinate D-ribonucleotide => Nicotinate D-ribonucleoside. Nicotinate D-ribonucleotide + H2O <=> Nicotinate D-ribonucleoside + Orthophosphate (R03346, EC 3.1.3.5). Catalysed by 5'-nucleotidase: nuc2 (CE0337); 5'-nucleotidase: CE2150.
Deamino-NAD+ => Nicotinate D-ribonucleotide. Deamino-NAD+ + H2O <=> AMP + Nicotinate D-ribonucleotide (R03004, EC 3.6.1.22). Catalysed by NAD+ diphosphatase: CE0793.
Nicotinamide => Nicotinate. Nicotinamide + H2O <=> Nicotinate + Ammonia (R01268, EC 3.5.1.19). Catalysed by nicotinamidase/pyrazinamidase: CE2385.
NAD+ => Nicotinamide D-ribonucleotide. NAD+ + H2O <=> AMP + Nicotinamide D-ribonucleotide (R00103, EC 3.6.1.22). Catalysed by NAD+ diphosphatase: CE0793.
Nicotinamide D-ribonucleotide <=> NAD+. ATP + Nicotinamide D-ribonucleotide <=> Diphosphate + NAD+ (R00137, EC 2.7.7.18). Catalysed by nicotinate-nucleotide adenylyltransferase: CE2257.
NAD+ => NADP+. ATP + NAD+ <=> ADP + NADP+ (R00104, EC 2.7.1.23). Catalysed by NAD+ kinase: CE1547.
NAD+ => Nicotinamide. NAD+ + Histone N6-acetyl-L-lysine + H2O <=> Nicotinamide + Histone-L-lysine + O-Acetyl-ADP-ribose + H+ (R10633, EC 2.3.1.286). Catalysed by NAD-dependent protein deacetylase/lipoamidase: CE0653.
NAD+ => Nicotinamide. NAD+ + Protein N6-acetyl-L-lysine + H2O <=> Nicotinamide + Protein lysine + O-Acetyl-ADP-ribose + H+ (R10634, EC 2.3.1.286). Catalysed by NAD-dependent protein deacetylase/lipoamidase: CE0653.
Nicotinamide D-ribonucleotide => Nicotinate D-ribonucleotide. Nicotinamide D-ribonucleotide + H2O <=> Nicotinate D-ribonucleotide + Ammonia (R02322, EC 3.5.1.42). Catalysed by nicotinamide-nucleotide amidase: CE1126, CE1856.
Nicotinamide D-ribonucleotide => Nicotinamide-beta-riboside. Nicotinamide D-ribonucleotide + H2O <=> Nicotinamide-beta-riboside + Orthophosphate (R02323, EC 3.1.3.5). Catalysed by 5'-nucleotidase: nuc2; 5'-nucleotidase: CE2150.
